L-tryptophan biosynthesis in Muriicola jejuensis

Class: Amino-acid biosynthesis. Proteins placed by automatic annotation (unreviewed entries).

Sub-pathway: L-tryptophan from chorismate
Step 2 of 5: anthranilate phosphoribosyltransferase (EC 2.4.2.18). Genes: trpD (GWK09_01715, A0A6P0UC52)
  N-(5-phospho-beta-D-ribosyl)anthranilate + diphosphate = 5-phospho-alpha-D-ribose 1-diphosphate + anthranilate [RHEA:11768]
Step 3 of 5: phosphoribosylanthranilate isomerase (EC 5.3.1.24). Genes: trpF (GWK09_01725, A0A6P0U9M8)
  N-(5-phospho-beta-D-ribosyl)anthranilate = 1-(2-carboxyphenylamino)-1-deoxy-D-ribulose 5-phosphate [RHEA:21540]
Step 4 of 5: indole-3-glycerol-phosphate synthase (EC 4.1.1.48). Genes: trpC (GWK09_01720, A0A6P0UBF4)
  1-(2-carboxyphenylamino)-1-deoxy-D-ribulose 5-phosphate + H(+) = (1S,2R)-1-C-(indol-3-yl)glycerol 3-phosphate + CO2 + H2O [RHEA:23476]
Step 5 of 5: tryptophan synthase (EC 4.2.1.20). Genes: trpB (GWK09_01730, A0A6P0U7H5), trpA (GWK09_01735, A0A6P0U9I1)
  (1S,2R)-1-C-(indol-3-yl)glycerol 3-phosphate + L-serine = D-glyceraldehyde 3-phosphate + L-tryptophan + H2O [RHEA:10532]
